Organism: Phreatobacter cathodiphilus. Proteins placed by automatic annotation (unreviewed entries).

Sub-pathway: L-tryptophan from chorismate
Step 1 of 5: anthranilate synthase (EC 4.1.3.27). Genes: trpE (C6569_09120, A0A2S0NAK9)
  chorismate + L-glutamine = anthranilate + pyruvate + L-glutamate + H(+) [RHEA:21732]
Step 2 of 5: anthranilate phosphoribosyltransferase (EC 2.4.2.18). Genes: trpD (C6569_09130, A0A2S0NBA3)
  N-(5-phospho-beta-D-ribosyl)anthranilate + diphosphate = 5-phospho-alpha-D-ribose 1-diphosphate + anthranilate [RHEA:11768]
Step 3 of 5: phosphoribosylanthranilate isomerase (EC 5.3.1.24). Genes: trpF (C6569_03585, A0A2S0N7T7), trpF (C6569_19255, A0A2S0NFR7)
  N-(5-phospho-beta-D-ribosyl)anthranilate = 1-(2-carboxyphenylamino)-1-deoxy-D-ribulose 5-phosphate [RHEA:21540]
Step 4 of 5: indole-3-glycerol-phosphate synthase (EC 4.1.1.48). Genes: trpC (C6569_09135, A0A2S0NAN8)
  1-(2-carboxyphenylamino)-1-deoxy-D-ribulose 5-phosphate + H(+) = (1S,2R)-1-C-(indol-3-yl)glycerol 3-phosphate + CO2 + H2O [RHEA:23476]
Step 5 of 5: tryptophan synthase (EC 4.2.1.20). Genes: trpA (C6569_03575, A0A2S0N7T9), trpB (C6569_03580, A0A2S0N8G0)
  (1S,2R)-1-C-(indol-3-yl)glycerol 3-phosphate + L-serine = D-glyceraldehyde 3-phosphate + L-tryptophan + H2O [RHEA:10532]

Pathway: L-tryptophan biosynthesis (amino-acid biosynthesis) in Phreatobacter cathodiphilus.
